# Fluorobenzoate degradation - Terrirhizobium terrae
KEGG pathway asit00364
Organism: Terrirhizobium terrae (Prokaryotes > Bacteria > Alphaproteobacteria > Terrirhizobium)
Genes are placed on KEGG's reference pathway by orthology. The organism may not use every step.
Class: Metabolism > Xenobiotics biodegradation and metabolism

[Reactions]
  5-Fluoromuconolactone => 2-Maleylacetate. 5-Fluoromuconolactone + H2O <=> 2-Maleylacetate + Hydrofluoric acid (R08120, EC 3.1.1.45). Catalysed by carboxymethylenebutenolidase: N7E02_19525.
  4-Fluoromuconolactone => 2-Maleylacetate. 4-Fluoromuconolactone + H2O <=> 2-Maleylacetate + Hydrofluoric acid (R08121, EC 3.1.1.45). Catalysed by carboxymethylenebutenolidase: N7E02_19525.
